Inositol phosphate metabolism in unclassified Libanicoccus (metagenomic species pangenome msp_1596)
Subsystem of Gut microbiome atlas model msp_1596, a genome-scale metabolic model of unclassified Libanicoccus (metagenomic species pangenome msp_1596). It holds 3 reactions.
The model file names no subsystems; reactions are grouped by the subsystem or pathway that their identifiers have in BiGG, VMH, KEGG or MetaCyc, so a group may be only a fragment of its pathway.

1. myo-Inositol 1-phosphate phosphahydrolase, EC 3.1.3.25
   H2O + Inositol 1-phosphate -> Phosphate + H+ + L-Inositol  (cytosol)

2. myo-Inositol 4-phosphate phosphahydrolase, EC 3.1.3.25
   H2O + Inositol 4-phosphate -> Phosphate + H+ + L-Inositol  (cytosol)

3. ATP:5-dehydro-2-deoxy-D-gluconate 6-phosphotransferase, EC 2.7.1.92
   ATP + 5-Dehydro-2-deoxy-D-gluconate -> ADP + DKHP  (cytosol)